XMP biosynthesis via de novo pathway in Tinamus guttatus

Class: Purine metabolism. Proteins placed by automatic annotation (unreviewed entries).

Sub-pathway: XMP from IMP
Step 1 of 1: IMP dehydrogenase (EC 1.1.1.205). Genes: N309_01050 (A0A099YX75)
  IMP + NAD(+) + H2O = XMP + NADH + H(+) [RHEA:11708]
